Dimethylallyl diphosphate biosynthesis in Petasospora fabianii

Class: Isoprenoid biosynthesis. Proteins placed by automatic annotation (unreviewed entries).

Sub-pathway: dimethylallyl diphosphate from isopentenyl diphosphate
Step 1 of 1: isopentenyl-diphosphate Delta-isomerase (EC 5.3.3.2). Genes: BON22_2780 (A0A061BBD3)
  isopentenyl diphosphate = dimethylallyl diphosphate [RHEA:23284]
